Pectobacterium versatile M10

Carbohydrate-active enzymes of this genome, by CAZy family (locus or protein name [GenBank protein]).
Taxonomy ID: 2488639
Lineage: cellular organisms; Bacteria; Pseudomonadati; Pseudomonadota; Gammaproteobacteria; Enterobacterales; Pectobacteriaceae; Pectobacterium
Glycoside Hydrolases (GH) in 49 proteins; GlycosylTransferases (GT) in 32 proteins; Polysaccharide Lyases (PL) in 16 proteins; Carbohydrate Esterases (CE) in 6 proteins; Carbohydrate-Binding Modules (CBM) in 12 proteins

GH1
  ACI51X_13775 [XKP73854.1]
  ACI51X_03775 [XKP76083.1]
  ACI51X_10910 [XKP77360.1]
  ACI51X_00060 [XKP75389.1]
  ACI51X_18560 [XKP74739.1]
  ACI51X_17500 [XKP74546.1]
  ACI51X_12505 [XKP73621.1]
  ACI51X_00185 [XKP75413.1]
  ACI51X_14460 [XKP73980.1]
  ACI51X_14350 [XKP73958.1]
GH2
  ACI51X_14275 [XKP73946.1]
GH3
  ACI51X_08055 (BglX) [XKP76836.1]
  ACI51X_12755 (NagZ) [XKP73668.1]
GH4
  ACI51X_06005 [XKP76464.1]
GH5+CBM3
  ACI51X_11940 [XKP73520.1]
GH12
  ACI51X_07825 [XKP77455.1]
GH13
  ACI51X_07265 (TreC) [XKP77445.1]
GH23
  ACI51X_21350 [XKP75247.1]
  ACI51X_02715 (SltY) [XKP75882.1]
  ACI51X_16885 (MltC) [XKP74428.1]
  ACI51X_08110 [XKP76846.1]
  ACI51X_05840 (MltF) [XKP76432.1]
GH23+CBM50+CBM50
  ACI51X_05390 (MltD) [XKP76356.1]
GH24
  ACI51X_18275 [XKP74686.1]
GH28
  ACI51X_06690 [XKP76590.1]
  ACI51X_04235 [XKP76166.1]
  ACI51X_15805 [XKP74229.1]
  ACI51X_16340 [XKP74328.1]
GH31
  ACI51X_12000 [XKP73532.1]
GH32
  ACI51X_19600 [XKP74933.1]
GH33
  ACI51X_03380 [XKP76006.1]
GH36
  ACI51X_18030 [XKP74643.1]
GH42
  ACI51X_06365 [XKP76532.1]
GH43
  ACI51X_03240 [XKP77401.1]
GH43+CBM91
  ACI51X_02980 [XKP75932.1]
GH53
  ACI51X_06370 [XKP76533.1]
GH53+CBM13
  ACI51X_17530 [XKP74551.1]
GH73
  ACI51X_13255 (FlgJ) [XKP73762.1]
GH77
  ACI51X_01520 (MalQ) [XKP75660.1]
GH102
  ACI51X_16730 (MltA) [XKP74401.1]
GH103
  ACI51X_16395 (MltB) [XKP74339.1]
GH105
  ACI51X_03550 [XKP76039.1]
  ACI51X_04200 [XKP76161.1]
GH108
  ACI51X_13435 [XKP73798.1]
GH186
  ACI51X_12935 [XKP77515.1]
GT2
  ACI51X_20805 [XKP75149.1]
  ACI51X_12930 (MdoH) [XKP73702.1]
  ACI51X_20785 [XKP75146.1]
  ACI51X_06550 (ArnC) [XKP76568.1]
  ACI51X_14580 [XKP74004.1]
GT4
  ACI51X_14570 [XKP74002.1]
  ACI51X_14565 [XKP74001.1]
  ACI51X_20735 [XKP75136.1]
GT5
  ACI51X_01460 (GlgA) [XKP75649.1]
GT8
  ACI51X_20740 (WaaO) [XKP75137.1]
GT9
  ACI51X_20715 (RfaF) [XKP75132.1]
  ACI51X_20730 (RfaQ) [XKP75135.1]
  ACI51X_20720 (RfaC) [XKP75133.1]
GT19
  ACI51X_16525 (LpxB) [XKP74360.1]
GT26
  ACI51X_01180 (WecG) [XKP75599.1]
GT28
  ACI51X_03130 (MurG) [XKP75961.1]
GT30
  ACI51X_20795 (WaaA) [XKP75148.1]
GT32
  ACI51X_20790 [XKP75147.1]
GT35
  ACI51X_01515 (MalP) [XKP75659.1]
  ACI51X_01465 (GlgP) [XKP77385.1]
GT51
  ACI51X_05540 (MrcB) [XKP76381.1]
  ACI51X_01690 (MrcA) [XKP75694.1]
  ACI51X_19850 (MtgA) [XKP74979.1]
GT56
  ACI51X_01170 [XKP75597.1]
GT83
  ACI51X_06565 (ArnT) [XKP76571.1]
GT84+GH189+GH94
  ACI51X_13410 [XKP73793.1]
GT119
  ACI51X_03125 (FtsW) [XKP75960.1]
  ACI51X_15270 (MrdB) [XKP74128.1]
GT120
  ACI51X_01175 (WzyE) [XKP75598.1]
GT121
  ACI51X_20725 [XKP75134.1]
GTnc
  ACI51X_14560 (fragment) [XKP74000.1]
  ACI51X_14575 [XKP74003.1]
PL1
  ACI51X_01845 (PelA) [XKP75722.1]
  ACI51X_01840 (PelB) [XKP75721.1]
  ACI51X_01830 (PelZ) [XKP75719.1]
  ACI51X_06685 [XKP76589.1]
  ACI51X_14230 [XKP73938.1]
  ACI51X_01835 (PelC) [XKP75720.1]
PL2
  ACI51X_09725 (PelW) [XKP77140.1]
  ACI51X_11175 [XKP73378.1]
PL3
  ACI51X_11265 [XKP73391.1]
  ACI51X_16345 (PelI) [XKP74329.1]
PL4
  ACI51X_17765 [XKP74593.1]
PL9
  ACI51X_21860 (PelX) [XKP75341.1]
  ACI51X_09070 (PelN) [XKP77021.1]
PL22
  ACI51X_09600 (OgL) [XKP77118.1]
PL26
  ACI51X_00705 [XKP75511.1]
PL38
  ACI51X_19845 [XKP74978.1]
CE4
  ACI51X_17885 (PuuE) [XKP74616.1]
CE8
  ACI51X_21045 (PemB) [XKP75191.1]
  ACI51X_05870 (PemA) [XKP76438.1]
CE9
  ACI51X_15125 (NagA) [XKP77526.1]
CE11
  ACI51X_03160 (LpxC) [XKP77400.1]
CE12
  ACI51X_05875 (PaeY) [XKP76439.1]
CBM13
  ACI51X_21215 (fragment) [XKP75220.1]
CBM32
  ACI51X_18150 [XKP74663.1]
CBM48+GH13
  ACI51X_01450 (GlgX) [XKP75647.1]
  ACI51X_01445 (GlgB) [XKP75646.1]
CBM50
  ACI51X_04345 (NlpD) [XKP76186.1]
  ACI51X_09350 (MepM) [XKP77072.1]
CBM50+CBM50
  ACI51X_02535 (AmiB) [XKP75848.1]
CBM63
  ACI51X_10705 [XKP77320.1]